Guanine degradation in Zalophus californianus

Class: Purine metabolism. Proteins placed by automatic annotation (unreviewed entries).

Sub-pathway: xanthine from guanine
Step 1 of 1: guanine deaminase (EC 3.5.4.3). Genes: GDA (A0A6J2EP59)
  guanine + H2O + H(+) = xanthine + NH4(+) [RHEA:14665]

Not placed at a step:
Other members. Genes: GDA (A0A6J2EP23)
